Fe-Mo cofactor biosynthesis in Phaeovulum veldkampii DSM 11550

Class: Cofactor biosynthesis. Proteins placed by automatic annotation (unreviewed entries).

Other members. Genes: nifB (C5F46_12335, A0A2T4JFX6), C5F46_11295 (A0A2T4JGF4), C5F46_11290 (A0A2T4JGF5)
